Riboflavin biosynthesis in Priestia veravalensis

Class: Cofactor biosynthesis. Proteins placed by automatic annotation (unreviewed entries).

Sub-pathway: 2-hydroxy-3-oxobutyl phosphate from D-ribulose 5-phosphate
Step 1 of 1: 3,4-dihydroxy-2-butanone-4-phosphate synthase (EC 4.1.99.12); GTP cyclohydrolase II (EC 3.5.4.25). Genes: ribBA (AS180_17485, A0A0V8JHY2)
  D-ribulose 5-phosphate = (2S)-2-hydroxy-3-oxobutyl phosphate + formate + H(+) [RHEA:18457]
  GTP + 4 H2O = 2,5-diamino-6-hydroxy-4-(5-phosphoribosylamino)-pyrimidine + formate + 2 phosphate + 3 H(+) [RHEA:23704]

Sub-pathway: 5-amino-6-(D-ribitylamino)uracil from GTP
Step 1 of 4: GTP cyclohydrolase II (EC 3.5.4.25). Genes: AS180_11340 (A0A0V8JLD2)
  GTP + 4 H2O = 2,5-diamino-6-hydroxy-4-(5-phosphoribosylamino)-pyrimidine + formate + 2 phosphate + 3 H(+) [RHEA:23704]
Step 2 of 4: diaminohydroxyphosphoribosylaminopyrimidine deaminase (EC 3.5.4.26); 5-amino-6-(5-phosphoribosylamino)uracil reductase (EC 1.1.1.193). Genes: AS180_11345 (A0A0V8JLI4)
  2,5-diamino-6-hydroxy-4-(5-phosphoribosylamino)-pyrimidine + H2O + H(+) = 5-amino-6-(5-phospho-D-ribosylamino)uracil + NH4(+) [RHEA:21868]
  5-amino-6-(5-phospho-D-ribitylamino)uracil + NADP(+) = 5-amino-6-(5-phospho-D-ribosylamino)uracil + NADPH + H(+) [RHEA:17845]

Sub-pathway: riboflavin from 2-hydroxy-3-oxobutyl phosphate and 5-amino-6-(D-ribitylamino)uracil
Step 1 of 2: 6,7-dimethyl-8-ribityllumazine synthase (EC 2.5.1.78). Genes: ribH (AS180_17490, A0A0V8JI58)
  (2S)-2-hydroxy-3-oxobutyl phosphate + 5-amino-6-(D-ribitylamino)uracil = 6,7-dimethyl-8-(1-D-ribityl)lumazine + phosphate + 2 H2O + H(+) [RHEA:26152]
